A KEGG organism pathway
Organism: Tannerella forsythia (Prokaryotes > Bacteria > Bacteroidota > Tannerella)
The steps and any description are KEGG's general ones. This genome's genes are matched to them by orthology.

## Reaction sequence 1 (genes listed for only part of it)
Step 1: D-Glyceraldehyde 3-phosphate + Pyruvate <=> 1-Deoxy-D-xylulose 5-phosphate. Pyruvate + D-Glyceraldehyde 3-phosphate <=> 1-Deoxy-D-xylulose 5-phosphate + CO2 (R05636, EC 2.2.1.7). Catalysed by 1-deoxy-D-xylulose-5-phosphate synthase: dxs (BFO_0517).
Step 2: 1-Deoxy-D-xylulose 5-phosphate => 2-C-Methyl-D-erythritol 4-phosphate. 2-C-Methyl-D-erythritol 4-phosphate + NADP+ <=> 1-Deoxy-D-xylulose 5-phosphate + NADPH + H+ (R05688, EC 1.1.1.267). Catalysed by 1-deoxy-D-xylulose-5-phosphate reductoisomerase: dxr (BFO_2029).
Step 3: 2-C-Methyl-D-erythritol 4-phosphate => 4-(Cytidine 5'-diphospho)-2-C-methyl-D-erythritol. 2-C-Methyl-D-erythritol 4-phosphate + CTP <=> 4-(Cytidine 5'-diphospho)-2-C-methyl-D-erythritol + Diphosphate (R05633, EC 2.7.7.60). Catalysed by 2-C-methyl-D-erythritol 4-phosphate cytidylyltransferase: ispD (BFO_2313).
Step 4: 4-(Cytidine 5'-diphospho)-2-C-methyl-D-erythritol => 2-Phospho-4-(cytidine 5'-diphospho)-2-C-methyl-D-erythritol. 4-(Cytidine 5'-diphospho)-2-C-methyl-D-erythritol + ATP <=> 2-Phospho-4-(cytidine 5'-diphospho)-2-C-methyl-D-erythritol + ADP (R05634, EC 2.7.1.148). Catalysed by 4-diphosphocytidyl-2-C-methyl-D-erythritol kinase: ispE (BFO_2828).
Step 5: 2-Phospho-4-(cytidine 5'-diphospho)-2-C-methyl-D-erythritol => 2-C-Methyl-D-erythritol 2,4-cyclodiphosphate. 2-Phospho-4-(cytidine 5'-diphospho)-2-C-methyl-D-erythritol <=> 2-C-Methyl-D-erythritol 2,4-cyclodiphosphate + CMP (R05637, EC 4.6.1.12). Catalysed by 2-C-methyl-D-erythritol 2,4-cyclodiphosphate synthase: ispF (BFO_1848).
Step 6: 2-C-Methyl-D-erythritol 2,4-cyclodiphosphate => 1-Hydroxy-2-methyl-2-butenyl 4-diphosphate. 2-C-Methyl-D-erythritol 2,4-cyclodiphosphate + 2 Reduced ferredoxin <=> 1-Hydroxy-2-methyl-2-butenyl 4-diphosphate + H2O + 2 Oxidized ferredoxin (R08689, EC 1.17.7.1). Catalysed by (E)-4-hydroxy-3-methylbut-2-enyl-diphosphate synthase: ispG (BFO_1115). Alternatively: 1-Hydroxy-2-methyl-2-butenyl 4-diphosphate + H2O + Oxidized flavodoxin <=> 2-C-Methyl-D-erythritol 2,4-cyclodiphosphate + Reduced flavodoxin (R10859, EC 1.17.7.3). Catalysed by (E)-4-hydroxy-3-methylbut-2-enyl-diphosphate synthase: ispG.
Step 7: 1-Hydroxy-2-methyl-2-butenyl 4-diphosphate => Isopentenyl diphosphate. 1-Hydroxy-2-methyl-2-butenyl 4-diphosphate + 2 Reduced ferredoxin + 2 H+ <=> Isopentenyl diphosphate + 2 Oxidized ferredoxin + H2O (R05884, EC 1.17.7.4). Catalysed by 4-hydroxy-3-methylbut-2-en-1-yl diphosphate reductase: ispH (BFO_0949).
Step 8: Isopentenyl diphosphate <=> Dimethylallyl diphosphate. Reaction R01123. No gene is listed for this step.

## Reaction sequence 2
Step 1: Dimethylallyl diphosphate + Isopentenyl diphosphate => Geranyl diphosphate. Dimethylallyl diphosphate + Isopentenyl diphosphate <=> Diphosphate + Geranyl diphosphate (R01658, EC 2.5.1.1). Catalysed by geranylgeranyl diphosphate synthase, type II: BFO_0954.
Step 2: Geranyl diphosphate + Isopentenyl diphosphate => trans,trans-Farnesyl diphosphate. Geranyl diphosphate + Isopentenyl diphosphate <=> Diphosphate + trans,trans-Farnesyl diphosphate (R02003, EC 2.5.1.10). Catalysed by geranylgeranyl diphosphate synthase, type II: BFO_0954.
Step 3: trans,trans-Farnesyl diphosphate + Isopentenyl diphosphate => Geranylgeranyl diphosphate. trans,trans-Farnesyl diphosphate + Isopentenyl diphosphate <=> Diphosphate + Geranylgeranyl diphosphate (R02061, EC 2.5.1.29). Catalysed by geranylgeranyl diphosphate synthase, type II: BFO_0954.

## Further reactions
* 1-Hydroxy-2-methyl-2-butenyl 4-diphosphate => Dimethylallyl diphosphate. Dimethylallyl diphosphate + 2 Oxidized ferredoxin + H2O <=> 1-Hydroxy-2-methyl-2-butenyl 4-diphosphate + 2 Reduced ferredoxin + 2 H+ (R08210, EC 1.17.7.4). Catalysed by 4-hydroxy-3-methylbut-2-en-1-yl diphosphate reductase: ispH.
* trans,trans-Farnesyl diphosphate => di-trans,poly-cis-Undecaprenyl diphosphate. trans,trans-Farnesyl diphosphate + 8 Isopentenyl diphosphate <=> di-trans,poly-cis-Undecaprenyl diphosphate + 8 Diphosphate (R06447, EC 2.5.1.31). Catalysed by undecaprenyl diphosphate synthase: uppS (BFO_1444).
* trans,trans-Farnesyl diphosphate => all-trans-Octaprenyl diphosphate. trans,trans-Farnesyl diphosphate + 5 Isopentenyl diphosphate <=> all-trans-Octaprenyl diphosphate + 5 Diphosphate (R09248, EC 2.5.1.90). Catalysed by octaprenyl-diphosphate synthase: BFO_1002.

Name of this pathway: Terpenoid backbone biosynthesis - Tannerella forsythia
KEGG pathway tfo00900
Class: Metabolism > Metabolism of terpenoids and polyketides

Terpenoids, also known as isoprenoids, are a large class of natural products consisting of isoprene (C5) units. There are two biosynthetic pathways, the mevalonate pathway and the non-mevalonate pathway or the MEP/DOXP pathway, for the terpenoid building blocks: isopentenyl diphosphate (IPP) and dimethylallyl diphosphate (DMAPP). The action of prenyltransferases then generates higher-order building blocks: geranyl diphosphate (GPP), farsenyl diphosphate (FPP), and geranylgeranyl diphosphate (GGPP), which are the precursors of monoterpenoids (C10), sesquiterpenoids (C15), and diterpenoids (C20), respectively. Condensation of these building blocks gives rise to the precursors of sterols (C30) and carotenoids (C40). The MEP/DOXP pathway is absent in higher animals and fungi, but in green plants the MEP/DOXP and mevalonate pathways co-exist in separate cellular compartments. The MEP/DOXP pathway, operating in the plastids, is responsible for the formation of essential oil monoterpenes and linalyl acetate, some sesquiterpenes, diterpenes, and carotenoids and phytol. The mevalonate pathway, operating in the cytosol, gives rise to triterpenes, sterols, and most sesquiterpenes.
